A KEGG organism pathway
Organism: Rickettsia monacensis (Prokaryotes > Bacteria > Alphaproteobacteria > Rickettsia)
Derived from the reference map by orthology, which does not show that the pathway is active here.

## Reactions
  L-Aspartate => 4-Phospho-L-aspartate. ATP + L-Aspartate <=> ADP + 4-Phospho-L-aspartate (R00480, EC 2.7.2.4). Catalysed by aspartate kinase: lysC (RMONA_03110).
  4-Phospho-L-aspartate => L-Aspartate 4-semialdehyde. L-Aspartate 4-semialdehyde + Orthophosphate + NADP+ <=> 4-Phospho-L-aspartate + NADPH + H+ (R02291, EC 1.2.1.11). Catalysed by aspartate-semialdehyde dehydrogenase: asd2 (RMONA_04805).
  Glycine <=> L-Serine. 5,10-Methylenetetrahydrofolate + Glycine + H2O <=> Tetrahydrofolate + L-Serine (R00945, EC 2.1.2.1). Catalysed by glycine hydroxymethyltransferase: glyA (RMONA_03165).
  Dihydrolipoylprotein => Lipoylprotein. Dihydrolipoylprotein + NAD+ <=> Lipoylprotein + NADH + H+ (R03815, EC 1.8.1.4). Catalysed by dihydrolipoyl dehydrogenase: lpd3 (RMONA_04915), lpd (RMONA_01070).
  Glycine => 5-Aminolevulinate. Succinyl-CoA + Glycine <=> 5-Aminolevulinate + CoA + CO2 (R00830, EC 2.3.1.37). Catalysed by 5-aminolevulinate synthase: hemA (RMONA_01440).
  L-Serine => Phosphatidylserine. CDP-diacylglycerol + L-Serine <=> CMP + Phosphatidylserine (R01800, EC 2.7.8.8). Catalysed by CDP-diacylglycerol---serine O-phosphatidyltransferase: pcs (RMONA_03950).

The pathway described above: Glycine, serine and threonine metabolism - Rickettsia monacensis
KEGG pathway rmc00260
Class: Metabolism > Amino acid metabolism

Serine is derived from 3-phospho-D-glycerate, an intermediate of glycolysis, and glycine is derived from serine. Threonine is an essential amino acid, which animals cannot synthesize. In bacteria and plants, threonine is derived from aspartate.
